One subsystem of ecModel_batch (Yeast-Species-GEMs, ec_Lachancea_thermotolerans_GEM), a genome-scale metabolic model of Lachancea thermotolerans: 906 reactions and 38 genes (part 5 of 8).

reaction | equation | compartment | EC | gene rule | PMID
MLCL (2-16:1, 3-18:1, 4-16:1):PC (1-18:1, 2-18:1) acyltransferase, mitochondrial membrane | monolysocardiolipin (2-16:1, 3-18:1, 4-16:1) + phosphatidylcholine (1-18:1, 2-18:1) => cardiolipin (1-18:1, 2-16:1, 3-18:1, 4-16:1) + 1-acylglycerophosphocholine (18:1) | mitochondrial membrane | 2.3.1.23 | TAZ1 [C5DJ90_LACTC] | -
MLCL (1-18:1, 2-16:1, 4-16:1):PC (1-16:0, 2-18:1) acyltransferase, mitochondrial membrane (reversible) | cardiolipin (1-18:1, 2-16:1, 3-18:1, 4-16:1) + 1-acylglycerophosphocholine (16:0) => monolysocardiolipin (1-18:1, 2-16:1, 4-16:1) + phosphatidylcholine (1-16:0, 2-18:1) | mitochondrial membrane | 2.3.1.23 | TAZ1 [C5DJ90_LACTC] | -
MLCL (1-18:1, 2-16:1, 4-16:1):PC (1-16:1, 2-18:1) acyltransferase, mitochondrial membrane | monolysocardiolipin (1-18:1, 2-16:1, 4-16:1) + phosphatidylcholine (1-16:1, 2-18:1) => cardiolipin (1-18:1, 2-16:1, 3-18:1, 4-16:1) + 1-acylglycerophosphocholine (16:1) | mitochondrial membrane | 2.3.1.23 | TAZ1 [C5DJ90_LACTC] | -
MLCL (1-18:1, 2-16:1, 4-16:1):PC (1-16:1, 2-18:1) acyltransferase, mitochondrial membrane (reversible) | cardiolipin (1-18:1, 2-16:1, 3-18:1, 4-16:1) + 1-acylglycerophosphocholine (16:1) => monolysocardiolipin (1-18:1, 2-16:1, 4-16:1) + phosphatidylcholine (1-16:1, 2-18:1) | mitochondrial membrane | 2.3.1.23 | TAZ1 [C5DJ90_LACTC] | -
MLCL (1-18:1, 2-16:1, 4-16:1):PC (1-18:0, 2-18:1) acyltransferase, mitochondrial membrane | monolysocardiolipin (1-18:1, 2-16:1, 4-16:1) + phosphatidylcholine (1-18:0, 2-18:1) => cardiolipin (1-18:1, 2-16:1, 3-18:1, 4-16:1) + 1-acylglycerophosphocholine (18:0) | mitochondrial membrane | 2.3.1.23 | TAZ1 [C5DJ90_LACTC] | -
MLCL (1-18:1, 2-16:1, 4-16:1):PC (1-18:0, 2-18:1) acyltransferase, mitochondrial membrane (reversible) | cardiolipin (1-18:1, 2-16:1, 3-18:1, 4-16:1) + 1-acylglycerophosphocholine (18:0) => monolysocardiolipin (1-18:1, 2-16:1, 4-16:1) + phosphatidylcholine (1-18:0, 2-18:1) | mitochondrial membrane | 2.3.1.23 | TAZ1 [C5DJ90_LACTC] | -
MLCL (1-18:1, 2-16:1, 4-16:1):PC (1-18:1, 2-18:1) acyltransferase, mitochondrial membrane | monolysocardiolipin (1-18:1, 2-16:1, 4-16:1) + phosphatidylcholine (1-18:1, 2-18:1) => cardiolipin (1-18:1, 2-16:1, 3-18:1, 4-16:1) + 1-acylglycerophosphocholine (18:1) | mitochondrial membrane | 2.3.1.23 | TAZ1 [C5DJ90_LACTC] | -
MLCL (1-18:1, 2-16:1, 4-16:1):PC (1-18:1, 2-18:1) acyltransferase, mitochondrial membrane (reversible) | cardiolipin (1-18:1, 2-16:1, 3-18:1, 4-16:1) + 1-acylglycerophosphocholine (18:1) => monolysocardiolipin (1-18:1, 2-16:1, 4-16:1) + phosphatidylcholine (1-18:1, 2-18:1) | mitochondrial membrane | 2.3.1.23 | TAZ1 [C5DJ90_LACTC] | -
MLCL (2-16:1, 3-18:0, 4-16:1):PC (1-18:1, 2-18:1) acyltransferase, mitochondrial membrane | monolysocardiolipin (2-16:1, 3-18:0, 4-16:1) + phosphatidylcholine (1-18:1, 2-18:1) => cardiolipin (1-18:1, 2-16:1, 3-18:0, 4-16:1) + 1-acylglycerophosphocholine (18:1) | mitochondrial membrane | 2.3.1.23 | TAZ1 [C5DJ90_LACTC] | -
CL (1-18:1, 2-16:1, 3-18:0, 4-16:1) phospholipase (3-position), mitochondrial membrane | H2O + cardiolipin (1-18:1, 2-16:1, 3-18:0, 4-16:1) => H+ + stearate + monolysocardiolipin (1-18:1, 2-16:1, 4-16:1) | mitochondrial membrane | 3.5.1.- | CLD1 [C5DIN7_LACTC] | -
MLCL (2-16:1, 3-18:0, 4-16:1):PC (1-16:0, 2-18:1) acyltransferase, mitochondrial membrane (reversible) | cardiolipin (1-18:1, 2-16:1, 3-18:0, 4-16:1) + 1-acylglycerophosphocholine (16:0) => monolysocardiolipin (2-16:1, 3-18:0, 4-16:1) + phosphatidylcholine (1-16:0, 2-18:1) | mitochondrial membrane | 2.3.1.23 | TAZ1 [C5DJ90_LACTC] | -
MLCL (2-16:1, 3-18:0, 4-16:1):PC (1-16:0, 2-16:1) acyltransferase, mitochondrial membrane | monolysocardiolipin (2-16:1, 3-18:0, 4-16:1) + phosphatidylcholine (1-16:0, 2-16:1) => cardiolipin (1-16:1, 2-16:1, 3-18:0, 4-16:1) + 1-acylglycerophosphocholine (16:0) | mitochondrial membrane | 2.3.1.23 | TAZ1 [C5DJ90_LACTC] | -
CL (1-16:1, 2-16:1, 3-18:0, 4-16:1) phospholipase (3-position), mitochondrial membrane | H2O + cardiolipin (1-16:1, 2-16:1, 3-18:0, 4-16:1) => H+ + stearate + monolysocardiolipin (1-16:1, 2-16:1, 4-16:1) | mitochondrial membrane | 3.5.1.- | CLD1 [C5DIN7_LACTC] | -
MLCL (2-16:1, 3-18:0, 4-16:1):PC (1-16:0, 2-16:1) acyltransferase, mitochondrial membrane (reversible) | cardiolipin (1-16:1, 2-16:1, 3-18:0, 4-16:1) + 1-acylglycerophosphocholine (16:0) => monolysocardiolipin (2-16:1, 3-18:0, 4-16:1) + phosphatidylcholine (1-16:0, 2-16:1) | mitochondrial membrane | 2.3.1.23 | TAZ1 [C5DJ90_LACTC] | -
MLCL (2-16:1, 3-18:0, 4-16:1):PC (1-16:1, 2-16:1) acyltransferase, mitochondrial membrane | monolysocardiolipin (2-16:1, 3-18:0, 4-16:1) + phosphatidylcholine (1-16:1, 2-16:1) => cardiolipin (1-16:1, 2-16:1, 3-18:0, 4-16:1) + 1-acylglycerophosphocholine (16:1) | mitochondrial membrane | 2.3.1.23 | TAZ1 [C5DJ90_LACTC] | -
MLCL (2-16:1, 3-18:0, 4-16:1):PC (1-16:1, 2-16:1) acyltransferase, mitochondrial membrane (reversible) | cardiolipin (1-16:1, 2-16:1, 3-18:0, 4-16:1) + 1-acylglycerophosphocholine (16:1) => monolysocardiolipin (2-16:1, 3-18:0, 4-16:1) + phosphatidylcholine (1-16:1, 2-16:1) | mitochondrial membrane | 2.3.1.23 | TAZ1 [C5DJ90_LACTC] | -
MLCL (2-16:1, 3-18:0, 4-16:1):PC (1-18:0, 2-16:1) acyltransferase, mitochondrial membrane | monolysocardiolipin (2-16:1, 3-18:0, 4-16:1) + phosphatidylcholine (1-18:0, 2-16:1) => cardiolipin (1-16:1, 2-16:1, 3-18:0, 4-16:1) + 1-acylglycerophosphocholine (18:0) | mitochondrial membrane | 2.3.1.23 | TAZ1 [C5DJ90_LACTC] | -
MLCL (2-16:1, 3-18:0, 4-16:1):PC (1-18:0, 2-16:1) acyltransferase, mitochondrial membrane (reversible) | cardiolipin (1-16:1, 2-16:1, 3-18:0, 4-16:1) + 1-acylglycerophosphocholine (18:0) => monolysocardiolipin (2-16:1, 3-18:0, 4-16:1) + phosphatidylcholine (1-18:0, 2-16:1) | mitochondrial membrane | 2.3.1.23 | TAZ1 [C5DJ90_LACTC] | -
MLCL (2-16:1, 3-18:0, 4-16:1):PC (1-18:1, 2-16:1) acyltransferase, mitochondrial membrane | monolysocardiolipin (2-16:1, 3-18:0, 4-16:1) + phosphatidylcholine (1-18:1, 2-16:1) => cardiolipin (1-16:1, 2-16:1, 3-18:0, 4-16:1) + 1-acylglycerophosphocholine (18:1) | mitochondrial membrane | 2.3.1.23 | TAZ1 [C5DJ90_LACTC] | -
MLCL (2-16:1, 3-18:0, 4-16:1):PC (1-18:1, 2-16:1) acyltransferase, mitochondrial membrane (reversible) | cardiolipin (1-16:1, 2-16:1, 3-18:0, 4-16:1) + 1-acylglycerophosphocholine (18:1) => monolysocardiolipin (2-16:1, 3-18:0, 4-16:1) + phosphatidylcholine (1-18:1, 2-16:1) | mitochondrial membrane | 2.3.1.23 | TAZ1 [C5DJ90_LACTC] | -
MLCL (2-16:1, 3-18:0, 4-16:1):PC (1-16:0, 2-18:1) acyltransferase, mitochondrial membrane | monolysocardiolipin (2-16:1, 3-18:0, 4-16:1) + phosphatidylcholine (1-16:0, 2-18:1) => cardiolipin (1-18:1, 2-16:1, 3-18:0, 4-16:1) + 1-acylglycerophosphocholine (16:0) | mitochondrial membrane | 2.3.1.23 | TAZ1 [C5DJ90_LACTC] | -
MLCL (2-16:1, 3-18:0, 4-16:1):PC (1-16:1, 2-18:1) acyltransferase, mitochondrial membrane (reversible) | cardiolipin (1-18:1, 2-16:1, 3-18:0, 4-16:1) + 1-acylglycerophosphocholine (16:1) => monolysocardiolipin (2-16:1, 3-18:0, 4-16:1) + phosphatidylcholine (1-16:1, 2-18:1) | mitochondrial membrane | 2.3.1.23 | TAZ1 [C5DJ90_LACTC] | -
MLCL (2-16:1, 3-18:0, 4-16:1):PC (1-16:1, 2-18:1) acyltransferase, mitochondrial membrane | monolysocardiolipin (2-16:1, 3-18:0, 4-16:1) + phosphatidylcholine (1-16:1, 2-18:1) => cardiolipin (1-18:1, 2-16:1, 3-18:0, 4-16:1) + 1-acylglycerophosphocholine (16:1) | mitochondrial membrane | 2.3.1.23 | TAZ1 [C5DJ90_LACTC] | -
MLCL (2-16:1, 3-18:0, 4-16:1):PC (1-18:0, 2-18:1) acyltransferase, mitochondrial membrane (reversible) | cardiolipin (1-18:1, 2-16:1, 3-18:0, 4-16:1) + 1-acylglycerophosphocholine (18:0) => monolysocardiolipin (2-16:1, 3-18:0, 4-16:1) + phosphatidylcholine (1-18:0, 2-18:1) | mitochondrial membrane | 2.3.1.23 | TAZ1 [C5DJ90_LACTC] | -
MLCL (2-16:1, 3-18:0, 4-16:1):PC (1-18:0, 2-18:1) acyltransferase, mitochondrial membrane | monolysocardiolipin (2-16:1, 3-18:0, 4-16:1) + phosphatidylcholine (1-18:0, 2-18:1) => cardiolipin (1-18:1, 2-16:1, 3-18:0, 4-16:1) + 1-acylglycerophosphocholine (18:0) | mitochondrial membrane | 2.3.1.23 | TAZ1 [C5DJ90_LACTC] | -
MLCL (2-16:1, 3-18:0, 4-16:1):PC (1-18:1, 2-18:1) acyltransferase, mitochondrial membrane (reversible) | cardiolipin (1-18:1, 2-16:1, 3-18:0, 4-16:1) + 1-acylglycerophosphocholine (18:1) => monolysocardiolipin (2-16:1, 3-18:0, 4-16:1) + phosphatidylcholine (1-18:1, 2-18:1) | mitochondrial membrane | 2.3.1.23 | TAZ1 [C5DJ90_LACTC] | -
MLCL (2-16:1, 3-16:0, 4-18:1):PC (1-18:1, 2-18:1) acyltransferase, mitochondrial membrane | monolysocardiolipin (2-16:1, 3-16:0, 4-18:1) + phosphatidylcholine (1-18:1, 2-18:1) => cardiolipin (1-18:1, 2-16:1, 3-16:0, 4-18:1) + 1-acylglycerophosphocholine (18:1) | mitochondrial membrane | 2.3.1.23 | TAZ1 [C5DJ90_LACTC] | -
CL (1-18:1, 2-16:1, 3-16:0, 4-18:1) phospholipase (3-position), mitochondrial membrane | H2O + cardiolipin (1-18:1, 2-16:1, 3-16:0, 4-18:1) => H+ + palmitate + monolysocardiolipin (1-18:1, 2-16:1, 4-18:1) | mitochondrial membrane | 3.5.1.- | CLD1 [C5DIN7_LACTC] | -
MLCL (1-18:1, 2-16:1, 4-18:1):PC (1-16:0, 2-16:1) acyltransferase, mitochondrial membrane | monolysocardiolipin (1-18:1, 2-16:1, 4-18:1) + phosphatidylcholine (1-16:0, 2-16:1) => cardiolipin (1-18:1, 2-16:1, 3-16:1, 4-18:1) + 1-acylglycerophosphocholine (16:0) | mitochondrial membrane | 2.3.1.23 | TAZ1 [C5DJ90_LACTC] | -
MLCL (2-16:1, 3-16:1, 4-18:1):PC (1-16:0, 2-18:1) acyltransferase, mitochondrial membrane (reversible) | cardiolipin (1-18:1, 2-16:1, 3-16:1, 4-18:1) + 1-acylglycerophosphocholine (16:0) => monolysocardiolipin (2-16:1, 3-16:1, 4-18:1) + phosphatidylcholine (1-16:0, 2-18:1) | mitochondrial membrane | 2.3.1.23 | TAZ1 [C5DJ90_LACTC] | -
MLCL (2-16:1, 3-16:1, 4-18:1):PC (1-16:0, 2-16:1) acyltransferase, mitochondrial membrane | monolysocardiolipin (2-16:1, 3-16:1, 4-18:1) + phosphatidylcholine (1-16:0, 2-16:1) => cardiolipin (1-16:1, 2-16:1, 3-16:1, 4-18:1) + 1-acylglycerophosphocholine (16:0) | mitochondrial membrane | 2.3.1.23 | TAZ1 [C5DJ90_LACTC] | -
MLCL (2-16:1, 3-16:1, 4-18:1):PC (1-16:0, 2-16:1) acyltransferase, mitochondrial membrane (reversible) | cardiolipin (1-16:1, 2-16:1, 3-16:1, 4-18:1) + 1-acylglycerophosphocholine (16:0) => monolysocardiolipin (2-16:1, 3-16:1, 4-18:1) + phosphatidylcholine (1-16:0, 2-16:1) | mitochondrial membrane | 2.3.1.23 | TAZ1 [C5DJ90_LACTC] | -
MLCL (2-16:1, 3-16:1, 4-18:1):PC (1-16:1, 2-16:1) acyltransferase, mitochondrial membrane | monolysocardiolipin (2-16:1, 3-16:1, 4-18:1) + phosphatidylcholine (1-16:1, 2-16:1) => cardiolipin (1-16:1, 2-16:1, 3-16:1, 4-18:1) + 1-acylglycerophosphocholine (16:1) | mitochondrial membrane | 2.3.1.23 | TAZ1 [C5DJ90_LACTC] | -
MLCL (2-16:1, 3-16:1, 4-18:1):PC (1-16:1, 2-16:1) acyltransferase, mitochondrial membrane (reversible) | cardiolipin (1-16:1, 2-16:1, 3-16:1, 4-18:1) + 1-acylglycerophosphocholine (16:1) => monolysocardiolipin (2-16:1, 3-16:1, 4-18:1) + phosphatidylcholine (1-16:1, 2-16:1) | mitochondrial membrane | 2.3.1.23 | TAZ1 [C5DJ90_LACTC] | -
MLCL (2-16:1, 3-16:1, 4-18:1):PC (1-18:0, 2-16:1) acyltransferase, mitochondrial membrane | monolysocardiolipin (2-16:1, 3-16:1, 4-18:1) + phosphatidylcholine (1-18:0, 2-16:1) => cardiolipin (1-16:1, 2-16:1, 3-16:1, 4-18:1) + 1-acylglycerophosphocholine (18:0) | mitochondrial membrane | 2.3.1.23 | TAZ1 [C5DJ90_LACTC] | -
MLCL (2-16:1, 3-16:1, 4-18:1):PC (1-18:0, 2-16:1) acyltransferase, mitochondrial membrane (reversible) | cardiolipin (1-16:1, 2-16:1, 3-16:1, 4-18:1) + 1-acylglycerophosphocholine (18:0) => monolysocardiolipin (2-16:1, 3-16:1, 4-18:1) + phosphatidylcholine (1-18:0, 2-16:1) | mitochondrial membrane | 2.3.1.23 | TAZ1 [C5DJ90_LACTC] | -
MLCL (2-16:1, 3-16:1, 4-18:1):PC (1-18:1, 2-16:1) acyltransferase, mitochondrial membrane | monolysocardiolipin (2-16:1, 3-16:1, 4-18:1) + phosphatidylcholine (1-18:1, 2-16:1) => cardiolipin (1-16:1, 2-16:1, 3-16:1, 4-18:1) + 1-acylglycerophosphocholine (18:1) | mitochondrial membrane | 2.3.1.23 | TAZ1 [C5DJ90_LACTC] | -
MLCL (2-16:1, 3-16:1, 4-18:1):PC (1-18:1, 2-16:1) acyltransferase, mitochondrial membrane (reversible) | cardiolipin (1-16:1, 2-16:1, 3-16:1, 4-18:1) + 1-acylglycerophosphocholine (18:1) => monolysocardiolipin (2-16:1, 3-16:1, 4-18:1) + phosphatidylcholine (1-18:1, 2-16:1) | mitochondrial membrane | 2.3.1.23 | TAZ1 [C5DJ90_LACTC] | -
MLCL (2-16:1, 3-16:1, 4-18:1):PC (1-16:0, 2-18:1) acyltransferase, mitochondrial membrane | monolysocardiolipin (2-16:1, 3-16:1, 4-18:1) + phosphatidylcholine (1-16:0, 2-18:1) => cardiolipin (1-18:1, 2-16:1, 3-16:1, 4-18:1) + 1-acylglycerophosphocholine (16:0) | mitochondrial membrane | 2.3.1.23 | TAZ1 [C5DJ90_LACTC] | -
MLCL (2-16:1, 3-16:1, 4-18:1):PC (1-16:1, 2-18:1) acyltransferase, mitochondrial membrane (reversible) | cardiolipin (1-18:1, 2-16:1, 3-16:1, 4-18:1) + 1-acylglycerophosphocholine (16:1) => monolysocardiolipin (2-16:1, 3-16:1, 4-18:1) + phosphatidylcholine (1-16:1, 2-18:1) | mitochondrial membrane | 2.3.1.23 | TAZ1 [C5DJ90_LACTC] | -
MLCL (2-16:1, 3-16:1, 4-18:1):PC (1-16:1, 2-18:1) acyltransferase, mitochondrial membrane | monolysocardiolipin (2-16:1, 3-16:1, 4-18:1) + phosphatidylcholine (1-16:1, 2-18:1) => cardiolipin (1-18:1, 2-16:1, 3-16:1, 4-18:1) + 1-acylglycerophosphocholine (16:1) | mitochondrial membrane | 2.3.1.23 | TAZ1 [C5DJ90_LACTC] | -
MLCL (2-16:1, 3-16:1, 4-18:1):PC (1-18:0, 2-18:1) acyltransferase, mitochondrial membrane (reversible) | cardiolipin (1-18:1, 2-16:1, 3-16:1, 4-18:1) + 1-acylglycerophosphocholine (18:0) => monolysocardiolipin (2-16:1, 3-16:1, 4-18:1) + phosphatidylcholine (1-18:0, 2-18:1) | mitochondrial membrane | 2.3.1.23 | TAZ1 [C5DJ90_LACTC] | -
MLCL (2-16:1, 3-16:1, 4-18:1):PC (1-18:0, 2-18:1) acyltransferase, mitochondrial membrane | monolysocardiolipin (2-16:1, 3-16:1, 4-18:1) + phosphatidylcholine (1-18:0, 2-18:1) => cardiolipin (1-18:1, 2-16:1, 3-16:1, 4-18:1) + 1-acylglycerophosphocholine (18:0) | mitochondrial membrane | 2.3.1.23 | TAZ1 [C5DJ90_LACTC] | -
MLCL (2-16:1, 3-16:1, 4-18:1):PC (1-18:1, 2-18:1) acyltransferase, mitochondrial membrane (reversible) | cardiolipin (1-18:1, 2-16:1, 3-16:1, 4-18:1) + 1-acylglycerophosphocholine (18:1) => monolysocardiolipin (2-16:1, 3-16:1, 4-18:1) + phosphatidylcholine (1-18:1, 2-18:1) | mitochondrial membrane | 2.3.1.23 | TAZ1 [C5DJ90_LACTC] | -
MLCL (2-16:1, 3-16:1, 4-18:1):PC (1-18:1, 2-18:1) acyltransferase, mitochondrial membrane | monolysocardiolipin (2-16:1, 3-16:1, 4-18:1) + phosphatidylcholine (1-18:1, 2-18:1) => cardiolipin (1-18:1, 2-16:1, 3-16:1, 4-18:1) + 1-acylglycerophosphocholine (18:1) | mitochondrial membrane | 2.3.1.23 | TAZ1 [C5DJ90_LACTC] | -
MLCL (1-18:1, 2-16:1, 4-18:1):PC (1-16:0, 2-16:1) acyltransferase, mitochondrial membrane (reversible) | cardiolipin (1-18:1, 2-16:1, 3-16:1, 4-18:1) + 1-acylglycerophosphocholine (16:0) => monolysocardiolipin (1-18:1, 2-16:1, 4-18:1) + phosphatidylcholine (1-16:0, 2-16:1) | mitochondrial membrane | 2.3.1.23 | TAZ1 [C5DJ90_LACTC] | -
MLCL (1-18:1, 2-16:1, 4-18:1):PC (1-16:1, 2-16:1) acyltransferase, mitochondrial membrane | monolysocardiolipin (1-18:1, 2-16:1, 4-18:1) + phosphatidylcholine (1-16:1, 2-16:1) => cardiolipin (1-18:1, 2-16:1, 3-16:1, 4-18:1) + 1-acylglycerophosphocholine (16:1) | mitochondrial membrane | 2.3.1.23 | TAZ1 [C5DJ90_LACTC] | -
MLCL (1-18:1, 2-16:1, 4-18:1):PC (1-16:1, 2-16:1) acyltransferase, mitochondrial membrane (reversible) | cardiolipin (1-18:1, 2-16:1, 3-16:1, 4-18:1) + 1-acylglycerophosphocholine (16:1) => monolysocardiolipin (1-18:1, 2-16:1, 4-18:1) + phosphatidylcholine (1-16:1, 2-16:1) | mitochondrial membrane | 2.3.1.23 | TAZ1 [C5DJ90_LACTC] | -
MLCL (1-18:1, 2-16:1, 4-18:1):PC (1-18:0, 2-16:1) acyltransferase, mitochondrial membrane | monolysocardiolipin (1-18:1, 2-16:1, 4-18:1) + phosphatidylcholine (1-18:0, 2-16:1) => cardiolipin (1-18:1, 2-16:1, 3-16:1, 4-18:1) + 1-acylglycerophosphocholine (18:0) | mitochondrial membrane | 2.3.1.23 | TAZ1 [C5DJ90_LACTC] | -
MLCL (1-18:1, 2-16:1, 4-18:1):PC (1-18:0, 2-16:1) acyltransferase, mitochondrial membrane (reversible) | cardiolipin (1-18:1, 2-16:1, 3-16:1, 4-18:1) + 1-acylglycerophosphocholine (18:0) => monolysocardiolipin (1-18:1, 2-16:1, 4-18:1) + phosphatidylcholine (1-18:0, 2-16:1) | mitochondrial membrane | 2.3.1.23 | TAZ1 [C5DJ90_LACTC] | -
MLCL (1-18:1, 2-16:1, 4-18:1):PC (1-18:1, 2-16:1) acyltransferase, mitochondrial membrane | monolysocardiolipin (1-18:1, 2-16:1, 4-18:1) + phosphatidylcholine (1-18:1, 2-16:1) => cardiolipin (1-18:1, 2-16:1, 3-16:1, 4-18:1) + 1-acylglycerophosphocholine (18:1) | mitochondrial membrane | 2.3.1.23 | TAZ1 [C5DJ90_LACTC] | -
MLCL (1-18:1, 2-16:1, 4-18:1):PC (1-18:1, 2-16:1) acyltransferase, mitochondrial membrane (reversible) | cardiolipin (1-18:1, 2-16:1, 3-16:1, 4-18:1) + 1-acylglycerophosphocholine (18:1) => monolysocardiolipin (1-18:1, 2-16:1, 4-18:1) + phosphatidylcholine (1-18:1, 2-16:1) | mitochondrial membrane | 2.3.1.23 | TAZ1 [C5DJ90_LACTC] | -
MLCL (1-18:1, 2-16:1, 4-18:1):PC (1-16:0, 2-18:1) acyltransferase, mitochondrial membrane | monolysocardiolipin (1-18:1, 2-16:1, 4-18:1) + phosphatidylcholine (1-16:0, 2-18:1) => 1-acylglycerophosphocholine (16:0) + cardiolipin (1-18:1, 2-16:1, 3-18:1, 4-18:1) | mitochondrial membrane | 2.3.1.23 | TAZ1 [C5DJ90_LACTC] | -
MLCL (2-16:1, 3-16:0, 4-16:1):PC (1-16:0, 2-16:1) acyltransferase, mitochondrial membrane (reversible) | cardiolipin (1-16:1, 2-16:1, 3-16:0, 4-16:1) + 1-acylglycerophosphocholine (16:0) => monolysocardiolipin (2-16:1, 3-16:0, 4-16:1) + phosphatidylcholine (1-16:0, 2-16:1) | mitochondrial membrane | 2.3.1.23 | TAZ1 [C5DJ90_LACTC] | -
MLCL (2-16:1, 3-16:0, 4-16:1):PC (1-16:1, 2-16:1) acyltransferase, mitochondrial membrane | monolysocardiolipin (2-16:1, 3-16:0, 4-16:1) + phosphatidylcholine (1-16:1, 2-16:1) => cardiolipin (1-16:1, 2-16:1, 3-16:0, 4-16:1) + 1-acylglycerophosphocholine (16:1) | mitochondrial membrane | 2.3.1.23 | TAZ1 [C5DJ90_LACTC] | -
MLCL (2-16:1, 3-16:0, 4-16:1):PC (1-16:1, 2-16:1) acyltransferase, mitochondrial membrane (reversible) | cardiolipin (1-16:1, 2-16:1, 3-16:0, 4-16:1) + 1-acylglycerophosphocholine (16:1) => monolysocardiolipin (2-16:1, 3-16:0, 4-16:1) + phosphatidylcholine (1-16:1, 2-16:1) | mitochondrial membrane | 2.3.1.23 | TAZ1 [C5DJ90_LACTC] | -
MLCL (2-16:1, 3-16:0, 4-16:1):PC (1-18:0, 2-16:1) acyltransferase, mitochondrial membrane | monolysocardiolipin (2-16:1, 3-16:0, 4-16:1) + phosphatidylcholine (1-18:0, 2-16:1) => cardiolipin (1-16:1, 2-16:1, 3-16:0, 4-16:1) + 1-acylglycerophosphocholine (18:0) | mitochondrial membrane | 2.3.1.23 | TAZ1 [C5DJ90_LACTC] | -
MLCL (2-16:1, 3-16:0, 4-16:1):PC (1-18:0, 2-16:1) acyltransferase, mitochondrial membrane (reversible) | cardiolipin (1-16:1, 2-16:1, 3-16:0, 4-16:1) + 1-acylglycerophosphocholine (18:0) => monolysocardiolipin (2-16:1, 3-16:0, 4-16:1) + phosphatidylcholine (1-18:0, 2-16:1) | mitochondrial membrane | 2.3.1.23 | TAZ1 [C5DJ90_LACTC] | -
MLCL (2-16:1, 3-16:0, 4-16:1):PC (1-18:1, 2-16:1) acyltransferase, mitochondrial membrane | monolysocardiolipin (2-16:1, 3-16:0, 4-16:1) + phosphatidylcholine (1-18:1, 2-16:1) => cardiolipin (1-16:1, 2-16:1, 3-16:0, 4-16:1) + 1-acylglycerophosphocholine (18:1) | mitochondrial membrane | 2.3.1.23 | TAZ1 [C5DJ90_LACTC] | -
MLCL (2-16:1, 3-16:0, 4-16:1):PC (1-18:1, 2-16:1) acyltransferase, mitochondrial membrane (reversible) | cardiolipin (1-16:1, 2-16:1, 3-16:0, 4-16:1) + 1-acylglycerophosphocholine (18:1) => monolysocardiolipin (2-16:1, 3-16:0, 4-16:1) + phosphatidylcholine (1-18:1, 2-16:1) | mitochondrial membrane | 2.3.1.23 | TAZ1 [C5DJ90_LACTC] | -
MLCL (2-16:1, 3-16:0, 4-16:1):PC (1-16:0, 2-18:1) acyltransferase, mitochondrial membrane | monolysocardiolipin (2-16:1, 3-16:0, 4-16:1) + phosphatidylcholine (1-16:0, 2-18:1) => cardiolipin (1-18:1, 2-16:1, 3-16:0, 4-16:1) + 1-acylglycerophosphocholine (16:0) | mitochondrial membrane | 2.3.1.23 | TAZ1 [C5DJ90_LACTC] | -
MLCL (2-16:1, 3-16:0, 4-16:1):PC (1-16:0, 2-18:1) acyltransferase, mitochondrial membrane (reversible) | cardiolipin (1-18:1, 2-16:1, 3-16:0, 4-16:1) + 1-acylglycerophosphocholine (16:0) => monolysocardiolipin (2-16:1, 3-16:0, 4-16:1) + phosphatidylcholine (1-16:0, 2-18:1) | mitochondrial membrane | 2.3.1.23 | TAZ1 [C5DJ90_LACTC] | -
MLCL (2-16:1, 3-16:0, 4-16:1):PC (1-16:1, 2-18:1) acyltransferase, mitochondrial membrane | monolysocardiolipin (2-16:1, 3-16:0, 4-16:1) + phosphatidylcholine (1-16:1, 2-18:1) => cardiolipin (1-18:1, 2-16:1, 3-16:0, 4-16:1) + 1-acylglycerophosphocholine (16:1) | mitochondrial membrane | 2.3.1.23 | TAZ1 [C5DJ90_LACTC] | -
MLCL (2-16:1, 3-16:0, 4-16:1):PC (1-16:1, 2-18:1) acyltransferase, mitochondrial membrane (reversible) | cardiolipin (1-18:1, 2-16:1, 3-16:0, 4-16:1) + 1-acylglycerophosphocholine (16:1) => monolysocardiolipin (2-16:1, 3-16:0, 4-16:1) + phosphatidylcholine (1-16:1, 2-18:1) | mitochondrial membrane | 2.3.1.23 | TAZ1 [C5DJ90_LACTC] | -
MLCL (2-16:1, 3-16:0, 4-16:1):PC (1-18:0, 2-18:1) acyltransferase, mitochondrial membrane | monolysocardiolipin (2-16:1, 3-16:0, 4-16:1) + phosphatidylcholine (1-18:0, 2-18:1) => cardiolipin (1-18:1, 2-16:1, 3-16:0, 4-16:1) + 1-acylglycerophosphocholine (18:0) | mitochondrial membrane | 2.3.1.23 | TAZ1 [C5DJ90_LACTC] | -
MLCL (2-16:1, 3-16:0, 4-16:1):PC (1-18:0, 2-18:1) acyltransferase, mitochondrial membrane (reversible) | cardiolipin (1-18:1, 2-16:1, 3-16:0, 4-16:1) + 1-acylglycerophosphocholine (18:0) => monolysocardiolipin (2-16:1, 3-16:0, 4-16:1) + phosphatidylcholine (1-18:0, 2-18:1) | mitochondrial membrane | 2.3.1.23 | TAZ1 [C5DJ90_LACTC] | -
MLCL (2-16:1, 3-16:0, 4-18:1):PC (1-18:0, 2-18:1) acyltransferase, mitochondrial membrane | monolysocardiolipin (2-16:1, 3-16:0, 4-18:1) + phosphatidylcholine (1-18:0, 2-18:1) => cardiolipin (1-18:1, 2-16:1, 3-16:0, 4-18:1) + 1-acylglycerophosphocholine (18:0) | mitochondrial membrane | 2.3.1.23 | TAZ1 [C5DJ90_LACTC] | -
MLCL (2-16:1, 3-16:0, 4-18:1):PC (1-16:0, 2-18:1) acyltransferase, mitochondrial membrane (reversible) | cardiolipin (1-18:1, 2-16:1, 3-16:0, 4-18:1) + 1-acylglycerophosphocholine (16:0) => monolysocardiolipin (2-16:1, 3-16:0, 4-18:1) + phosphatidylcholine (1-16:0, 2-18:1) | mitochondrial membrane | 2.3.1.23 | TAZ1 [C5DJ90_LACTC] | -
MLCL (2-16:1, 3-16:0, 4-18:1):PC (1-16:0, 2-16:1) acyltransferase, mitochondrial membrane | monolysocardiolipin (2-16:1, 3-16:0, 4-18:1) + phosphatidylcholine (1-16:0, 2-16:1) => cardiolipin (1-16:1, 2-16:1, 3-16:0, 4-18:1) + 1-acylglycerophosphocholine (16:0) | mitochondrial membrane | 2.3.1.23 | TAZ1 [C5DJ90_LACTC] | -
CL (1-16:1, 2-16:1, 3-16:0, 4-18:1) phospholipase (3-position), mitochondrial membrane | H2O + cardiolipin (1-16:1, 2-16:1, 3-16:0, 4-18:1) => H+ + palmitate + monolysocardiolipin (1-16:1, 2-16:1, 4-18:1) | mitochondrial membrane | 3.5.1.- | CLD1 [C5DIN7_LACTC] | -
MLCL (1-16:1, 2-16:1, 4-18:1):PC (1-16:0, 2-16:1) acyltransferase, mitochondrial membrane | monolysocardiolipin (1-16:1, 2-16:1, 4-18:1) + phosphatidylcholine (1-16:0, 2-16:1) => cardiolipin (1-16:1, 2-16:1, 3-16:1, 4-18:1) + 1-acylglycerophosphocholine (16:0) | mitochondrial membrane | 2.3.1.23 | TAZ1 [C5DJ90_LACTC] | -
MLCL (1-16:1, 2-16:1, 4-18:1):PC (1-16:0, 2-16:1) acyltransferase, mitochondrial membrane (reversible) | cardiolipin (1-16:1, 2-16:1, 3-16:1, 4-18:1) + 1-acylglycerophosphocholine (16:0) => monolysocardiolipin (1-16:1, 2-16:1, 4-18:1) + phosphatidylcholine (1-16:0, 2-16:1) | mitochondrial membrane | 2.3.1.23 | TAZ1 [C5DJ90_LACTC] | -
MLCL (1-16:1, 2-16:1, 4-18:1):PC (1-16:1, 2-16:1) acyltransferase, mitochondrial membrane | monolysocardiolipin (1-16:1, 2-16:1, 4-18:1) + phosphatidylcholine (1-16:1, 2-16:1) => cardiolipin (1-16:1, 2-16:1, 3-16:1, 4-18:1) + 1-acylglycerophosphocholine (16:1) | mitochondrial membrane | 2.3.1.23 | TAZ1 [C5DJ90_LACTC] | -
MLCL (1-16:1, 2-16:1, 4-18:1):PC (1-16:1, 2-16:1) acyltransferase, mitochondrial membrane (reversible) | cardiolipin (1-16:1, 2-16:1, 3-16:1, 4-18:1) + 1-acylglycerophosphocholine (16:1) => monolysocardiolipin (1-16:1, 2-16:1, 4-18:1) + phosphatidylcholine (1-16:1, 2-16:1) | mitochondrial membrane | 2.3.1.23 | TAZ1 [C5DJ90_LACTC] | -
MLCL (1-16:1, 2-16:1, 4-18:1):PC (1-18:0, 2-16:1) acyltransferase, mitochondrial membrane | monolysocardiolipin (1-16:1, 2-16:1, 4-18:1) + phosphatidylcholine (1-18:0, 2-16:1) => cardiolipin (1-16:1, 2-16:1, 3-16:1, 4-18:1) + 1-acylglycerophosphocholine (18:0) | mitochondrial membrane | 2.3.1.23 | TAZ1 [C5DJ90_LACTC] | -
MLCL (1-16:1, 2-16:1, 4-18:1):PC (1-18:0, 2-16:1) acyltransferase, mitochondrial membrane (reversible) | cardiolipin (1-16:1, 2-16:1, 3-16:1, 4-18:1) + 1-acylglycerophosphocholine (18:0) => monolysocardiolipin (1-16:1, 2-16:1, 4-18:1) + phosphatidylcholine (1-18:0, 2-16:1) | mitochondrial membrane | 2.3.1.23 | TAZ1 [C5DJ90_LACTC] | -
MLCL (1-16:1, 2-16:1, 4-18:1):PC (1-18:1, 2-16:1) acyltransferase, mitochondrial membrane | monolysocardiolipin (1-16:1, 2-16:1, 4-18:1) + phosphatidylcholine (1-18:1, 2-16:1) => cardiolipin (1-16:1, 2-16:1, 3-16:1, 4-18:1) + 1-acylglycerophosphocholine (18:1) | mitochondrial membrane | 2.3.1.23 | TAZ1 [C5DJ90_LACTC] | -
MLCL (1-16:1, 2-16:1, 4-18:1):PC (1-18:1, 2-16:1) acyltransferase, mitochondrial membrane (reversible) | cardiolipin (1-16:1, 2-16:1, 3-16:1, 4-18:1) + 1-acylglycerophosphocholine (18:1) => monolysocardiolipin (1-16:1, 2-16:1, 4-18:1) + phosphatidylcholine (1-18:1, 2-16:1) | mitochondrial membrane | 2.3.1.23 | TAZ1 [C5DJ90_LACTC] | -
MLCL (1-16:1, 2-16:1, 4-18:1):PC (1-16:0, 2-18:1) acyltransferase, mitochondrial membrane | monolysocardiolipin (1-16:1, 2-16:1, 4-18:1) + phosphatidylcholine (1-16:0, 2-18:1) => 1-acylglycerophosphocholine (16:0) + cardiolipin (1-16:1, 2-16:1, 3-18:1, 4-18:1) | mitochondrial membrane | 2.3.1.23 | TAZ1 [C5DJ90_LACTC] | -
MLCL (2-16:1, 3-16:0, 4-18:1):PC (1-16:0, 2-16:1) acyltransferase, mitochondrial membrane (reversible) | cardiolipin (1-16:1, 2-16:1, 3-16:0, 4-18:1) + 1-acylglycerophosphocholine (16:0) => monolysocardiolipin (2-16:1, 3-16:0, 4-18:1) + phosphatidylcholine (1-16:0, 2-16:1) | mitochondrial membrane | 2.3.1.23 | TAZ1 [C5DJ90_LACTC] | -
MLCL (2-16:1, 3-16:0, 4-18:1):PC (1-16:1, 2-16:1) acyltransferase, mitochondrial membrane | monolysocardiolipin (2-16:1, 3-16:0, 4-18:1) + phosphatidylcholine (1-16:1, 2-16:1) => cardiolipin (1-16:1, 2-16:1, 3-16:0, 4-18:1) + 1-acylglycerophosphocholine (16:1) | mitochondrial membrane | 2.3.1.23 | TAZ1 [C5DJ90_LACTC] | -
MLCL (2-16:1, 3-16:0, 4-18:1):PC (1-16:1, 2-16:1) acyltransferase, mitochondrial membrane (reversible) | cardiolipin (1-16:1, 2-16:1, 3-16:0, 4-18:1) + 1-acylglycerophosphocholine (16:1) => monolysocardiolipin (2-16:1, 3-16:0, 4-18:1) + phosphatidylcholine (1-16:1, 2-16:1) | mitochondrial membrane | 2.3.1.23 | TAZ1 [C5DJ90_LACTC] | -
MLCL (2-16:1, 3-16:0, 4-18:1):PC (1-18:0, 2-16:1) acyltransferase, mitochondrial membrane | monolysocardiolipin (2-16:1, 3-16:0, 4-18:1) + phosphatidylcholine (1-18:0, 2-16:1) => cardiolipin (1-16:1, 2-16:1, 3-16:0, 4-18:1) + 1-acylglycerophosphocholine (18:0) | mitochondrial membrane | 2.3.1.23 | TAZ1 [C5DJ90_LACTC] | -
MLCL (2-16:1, 3-16:0, 4-18:1):PC (1-18:0, 2-16:1) acyltransferase, mitochondrial membrane (reversible) | cardiolipin (1-16:1, 2-16:1, 3-16:0, 4-18:1) + 1-acylglycerophosphocholine (18:0) => monolysocardiolipin (2-16:1, 3-16:0, 4-18:1) + phosphatidylcholine (1-18:0, 2-16:1) | mitochondrial membrane | 2.3.1.23 | TAZ1 [C5DJ90_LACTC] | -
MLCL (2-16:1, 3-16:0, 4-18:1):PC (1-18:1, 2-16:1) acyltransferase, mitochondrial membrane | monolysocardiolipin (2-16:1, 3-16:0, 4-18:1) + phosphatidylcholine (1-18:1, 2-16:1) => cardiolipin (1-16:1, 2-16:1, 3-16:0, 4-18:1) + 1-acylglycerophosphocholine (18:1) | mitochondrial membrane | 2.3.1.23 | TAZ1 [C5DJ90_LACTC] | -
MLCL (2-16:1, 3-16:0, 4-18:1):PC (1-18:1, 2-16:1) acyltransferase, mitochondrial membrane (reversible) | cardiolipin (1-16:1, 2-16:1, 3-16:0, 4-18:1) + 1-acylglycerophosphocholine (18:1) => monolysocardiolipin (2-16:1, 3-16:0, 4-18:1) + phosphatidylcholine (1-18:1, 2-16:1) | mitochondrial membrane | 2.3.1.23 | TAZ1 [C5DJ90_LACTC] | -
MLCL (2-16:1, 3-16:0, 4-18:1):PC (1-16:0, 2-18:1) acyltransferase, mitochondrial membrane | monolysocardiolipin (2-16:1, 3-16:0, 4-18:1) + phosphatidylcholine (1-16:0, 2-18:1) => cardiolipin (1-18:1, 2-16:1, 3-16:0, 4-18:1) + 1-acylglycerophosphocholine (16:0) | mitochondrial membrane | 2.3.1.23 | TAZ1 [C5DJ90_LACTC] | -
MLCL (2-16:1, 3-16:0, 4-18:1):PC (1-16:1, 2-18:1) acyltransferase, mitochondrial membrane (reversible) | cardiolipin (1-18:1, 2-16:1, 3-16:0, 4-18:1) + 1-acylglycerophosphocholine (16:1) => monolysocardiolipin (2-16:1, 3-16:0, 4-18:1) + phosphatidylcholine (1-16:1, 2-18:1) | mitochondrial membrane | 2.3.1.23 | TAZ1 [C5DJ90_LACTC] | -
MLCL (2-16:1, 3-16:0, 4-18:1):PC (1-16:1, 2-18:1) acyltransferase, mitochondrial membrane | monolysocardiolipin (2-16:1, 3-16:0, 4-18:1) + phosphatidylcholine (1-16:1, 2-18:1) => cardiolipin (1-18:1, 2-16:1, 3-16:0, 4-18:1) + 1-acylglycerophosphocholine (16:1) | mitochondrial membrane | 2.3.1.23 | TAZ1 [C5DJ90_LACTC] | -
MLCL (2-16:1, 3-16:0, 4-18:1):PC (1-18:0, 2-18:1) acyltransferase, mitochondrial membrane (reversible) | cardiolipin (1-18:1, 2-16:1, 3-16:0, 4-18:1) + 1-acylglycerophosphocholine (18:0) => monolysocardiolipin (2-16:1, 3-16:0, 4-18:1) + phosphatidylcholine (1-18:0, 2-18:1) | mitochondrial membrane | 2.3.1.23 | TAZ1 [C5DJ90_LACTC] | -
MLCL (2-18:1, 3-16:0, 4-16:1):PC (1-18:0, 2-18:1) acyltransferase, mitochondrial membrane | monolysocardiolipin (2-18:1, 3-16:0, 4-16:1) + phosphatidylcholine (1-18:0, 2-18:1) => 1-acylglycerophosphocholine (18:0) + cardiolipin (1-18:1, 2-18:1, 3-16:0, 4-16:1) | mitochondrial membrane | 2.3.1.23 | TAZ1 [C5DJ90_LACTC] | -
MLCL (2-18:1, 3-16:0, 4-16:1):PC (1-18:0, 2-16:1) acyltransferase, mitochondrial membrane (reversible) | cardiolipin (1-16:1, 2-18:1, 3-16:0, 4-16:1) + 1-acylglycerophosphocholine (18:0) => monolysocardiolipin (2-18:1, 3-16:0, 4-16:1) + phosphatidylcholine (1-18:0, 2-16:1) | mitochondrial membrane | 2.3.1.23 | TAZ1 [C5DJ90_LACTC] | -
MLCL (2-18:1, 3-16:0, 4-16:1):PC (1-16:0, 2-16:1) acyltransferase, mitochondrial membrane | monolysocardiolipin (2-18:1, 3-16:0, 4-16:1) + phosphatidylcholine (1-16:0, 2-16:1) => cardiolipin (1-16:1, 2-18:1, 3-16:0, 4-16:1) + 1-acylglycerophosphocholine (16:0) | mitochondrial membrane | 2.3.1.23 | TAZ1 [C5DJ90_LACTC] | -
CL (1-16:1, 2-18:1, 3-16:0, 4-16:1) phospholipase (3-position), mitochondrial membrane | H2O + cardiolipin (1-16:1, 2-18:1, 3-16:0, 4-16:1) => H+ + palmitate + monolysocardiolipin (1-16:1, 2-18:1, 4-16:1) | mitochondrial membrane | 3.5.1.- | CLD1 [C5DIN7_LACTC] | -
MLCL (1-16:1, 2-18:1, 4-16:1):PC (1-16:0, 2-16:1) acyltransferase, mitochondrial membrane | monolysocardiolipin (1-16:1, 2-18:1, 4-16:1) + phosphatidylcholine (1-16:0, 2-16:1) => cardiolipin (1-16:1, 2-18:1, 3-16:1, 4-16:1) + 1-acylglycerophosphocholine (16:0) | mitochondrial membrane | 2.3.1.23 | TAZ1 [C5DJ90_LACTC] | -
MLCL (2-18:1, 3-16:1, 4-16:1):PC (1-16:0, 2-16:1) acyltransferase, mitochondrial membrane (reversible) | cardiolipin (1-16:1, 2-18:1, 3-16:1, 4-16:1) + 1-acylglycerophosphocholine (16:0) => monolysocardiolipin (2-18:1, 3-16:1, 4-16:1) + phosphatidylcholine (1-16:0, 2-16:1) | mitochondrial membrane | 2.3.1.23 | TAZ1 [C5DJ90_LACTC] | -
MLCL (2-18:1, 3-16:1, 4-16:1):PC (1-16:0, 2-16:1) acyltransferase, mitochondrial membrane | monolysocardiolipin (2-18:1, 3-16:1, 4-16:1) + phosphatidylcholine (1-16:0, 2-16:1) => cardiolipin (1-16:1, 2-18:1, 3-16:1, 4-16:1) + 1-acylglycerophosphocholine (16:0) | mitochondrial membrane | 2.3.1.23 | TAZ1 [C5DJ90_LACTC] | -
MLCL (2-18:1, 3-16:1, 4-16:1):PC (1-16:1, 2-16:1) acyltransferase, mitochondrial membrane (reversible) | cardiolipin (1-16:1, 2-18:1, 3-16:1, 4-16:1) + 1-acylglycerophosphocholine (16:1) => monolysocardiolipin (2-18:1, 3-16:1, 4-16:1) + phosphatidylcholine (1-16:1, 2-16:1) | mitochondrial membrane | 2.3.1.23 | TAZ1 [C5DJ90_LACTC] | -
MLCL (2-18:1, 3-16:1, 4-16:1):PC (1-16:1, 2-16:1) acyltransferase, mitochondrial membrane | monolysocardiolipin (2-18:1, 3-16:1, 4-16:1) + phosphatidylcholine (1-16:1, 2-16:1) => cardiolipin (1-16:1, 2-18:1, 3-16:1, 4-16:1) + 1-acylglycerophosphocholine (16:1) | mitochondrial membrane | 2.3.1.23 | TAZ1 [C5DJ90_LACTC] | -
MLCL (2-18:1, 3-16:1, 4-16:1):PC (1-18:0, 2-16:1) acyltransferase, mitochondrial membrane (reversible) | cardiolipin (1-16:1, 2-18:1, 3-16:1, 4-16:1) + 1-acylglycerophosphocholine (18:0) => monolysocardiolipin (2-18:1, 3-16:1, 4-16:1) + phosphatidylcholine (1-18:0, 2-16:1) | mitochondrial membrane | 2.3.1.23 | TAZ1 [C5DJ90_LACTC] | -
MLCL (2-18:1, 3-16:1, 4-16:1):PC (1-18:0, 2-16:1) acyltransferase, mitochondrial membrane | monolysocardiolipin (2-18:1, 3-16:1, 4-16:1) + phosphatidylcholine (1-18:0, 2-16:1) => cardiolipin (1-16:1, 2-18:1, 3-16:1, 4-16:1) + 1-acylglycerophosphocholine (18:0) | mitochondrial membrane | 2.3.1.23 | TAZ1 [C5DJ90_LACTC] | -
MLCL (2-18:1, 3-16:1, 4-16:1):PC (1-18:1, 2-16:1) acyltransferase, mitochondrial membrane (reversible) | cardiolipin (1-16:1, 2-18:1, 3-16:1, 4-16:1) + 1-acylglycerophosphocholine (18:1) => monolysocardiolipin (2-18:1, 3-16:1, 4-16:1) + phosphatidylcholine (1-18:1, 2-16:1) | mitochondrial membrane | 2.3.1.23 | TAZ1 [C5DJ90_LACTC] | -
MLCL (2-18:1, 3-16:1, 4-16:1):PC (1-18:1, 2-16:1) acyltransferase, mitochondrial membrane | monolysocardiolipin (2-18:1, 3-16:1, 4-16:1) + phosphatidylcholine (1-18:1, 2-16:1) => cardiolipin (1-16:1, 2-18:1, 3-16:1, 4-16:1) + 1-acylglycerophosphocholine (18:1) | mitochondrial membrane | 2.3.1.23 | TAZ1 [C5DJ90_LACTC] | -
MLCL (1-16:1, 2-18:1, 4-16:1):PC (1-16:0, 2-16:1) acyltransferase, mitochondrial membrane (reversible) | cardiolipin (1-16:1, 2-18:1, 3-16:1, 4-16:1) + 1-acylglycerophosphocholine (16:0) => monolysocardiolipin (1-16:1, 2-18:1, 4-16:1) + phosphatidylcholine (1-16:0, 2-16:1) | mitochondrial membrane | 2.3.1.23 | TAZ1 [C5DJ90_LACTC] | -
MLCL (1-16:1, 2-18:1, 4-16:1):PC (1-16:1, 2-16:1) acyltransferase, mitochondrial membrane | monolysocardiolipin (1-16:1, 2-18:1, 4-16:1) + phosphatidylcholine (1-16:1, 2-16:1) => cardiolipin (1-16:1, 2-18:1, 3-16:1, 4-16:1) + 1-acylglycerophosphocholine (16:1) | mitochondrial membrane | 2.3.1.23 | TAZ1 [C5DJ90_LACTC] | -

Subsystem: Glycerophospholipid metabolism